Organism: Methylorubrum extorquens AM1. Proteins placed by automatic annotation (unreviewed entries).

Sub-pathway: AMP from IMP
Step 1 of 2: adenylosuccinate synthase (EC 6.3.4.4). Genes: purA (MexAM1_META1p0776, C5AVN4), purA (MexAM1_META2p0999, C5B5R1)
  IMP + L-aspartate + GTP = N(6)-(1,2-dicarboxyethyl)-AMP + GDP + phosphate + 2 H(+) [RHEA:15753]
Step 2 of 2: adenylosuccinate lyase (EC 4.3.2.2). Genes: purB (MexAM1_META1p0773, C5AVN1)
  (2S)-2-[5-amino-1-(5-phospho-beta-D-ribosyl)imidazole-4-carboxamido]succinate = 5-amino-1-(5-phospho-beta-D-ribosyl)imidazole-4-carboxamide + fumarate [RHEA:23920]
  N(6)-(1,2-dicarboxyethyl)-AMP = fumarate + AMP [RHEA:16853]

Pathway: AMP biosynthesis via de novo pathway (purine metabolism) in Methylorubrum extorquens AM1.
